Carbohydrate-active enzymes of one genome, by CAZy family (locus or protein name [GenBank protein]).
Glycoside Hydrolases (GH) in 68 proteins; GlycosylTransferases (GT) in 44 proteins; Polysaccharide Lyases (PL) in 3 proteins; Carbohydrate Esterases (CE) in 4 proteins; Carbohydrate-Binding Modules (CBM) in 11 proteins

GH1 (7): HRV96_18685 [UIZ75169.1]; HRV96_04995 [UIZ72678.1]; HRV96_11350 [UIZ73821.1]; HRV96_06170 [UIZ72886.1]; HRV96_03815 [UIZ72468.1]; HRV96_17070 [UIZ74875.1]; HRV96_07525 (AscB) [UIZ73133.1]
GH2 (2): HRV96_26235 (LacZ) [UIZ76797.1]; HRV96_13985 [UIZ74307.1]
GH3 (3): HRV96_15595 (NagZ) [UIZ74601.1]; HRV96_07565 (BglX) [UIZ73140.1]; HRV96_14390 [UIZ74381.1]
GH4 (5): HRV96_22810 [UIZ75919.1]; HRV96_00175 [UIZ71794.1]; HRV96_23480 [UIZ76044.1]; HRV96_25500 [UIZ76397.1]; HRV96_14550 [UIZ74412.1]
GH5 (1): HRV96_13580 [UIZ74237.1]
GH8 (2): HRV96_00900 (BcsZ) [UIZ71926.1]; HRV96_00850 [UIZ71916.1]
GH13 (3): HRV96_08575 (AmyA) [UIZ73317.1]; HRV96_22800 (TreC) [UIZ75917.1]; HRV96_00625 [UIZ71878.1]
GH18 (1): HRV96_14725 [UIZ74447.1]
GH20 (1): HRV96_22775 [UIZ75912.1]
GH23 (6): HRV96_21655 (SltY) [UIZ75715.1]; HRV96_03470 (MltC) [UIZ76470.1]; HRV96_23770 [UIZ76098.1]; HRV96_05865 (MltF) [UIZ76499.1]; HRV96_21200 [UIZ75630.1]; HRV96_09235 (EmtA) [UIZ73438.1]
GH23+CBM50+CBM50 (1): HRV96_20250 (MltD) [UIZ75460.1]
GH24 (2): HRV96_15170 [UIZ76607.1]; HRV96_10940 [UIZ76552.1]
GH27 (1): HRV96_14025 [UIZ74314.1]
GH31 (1): HRV96_17040 [UIZ74869.1]
GH32 (2): HRV96_04230 [UIZ72536.1]; HRV96_18670 [UIZ75167.1]
GH36 (1): HRV96_24960 [UIZ76301.1]
GH37 (2): HRV96_09280 [UIZ73447.1]; HRV96_00960 (TreF) [UIZ71938.1]
GH42 (2): HRV96_22975 [UIZ75952.1]; HRV96_19225 [UIZ75269.1]
GH43 (1): HRV96_20800 [UIZ75555.1]
GH43+CBM91 (2): HRV96_22605 [UIZ75879.1]; HRV96_22465 [UIZ75859.1]
GH53 (1): HRV96_19230 [UIZ75270.1]
GH77 (1): HRV96_01460 (MalQ) [UIZ72033.1]
GH78 (1): HRV96_12720 [UIZ74077.1]
GH88 (1): HRV96_03335 [UIZ72381.1]
GH102 (1): HRV96_04445 (MltA) [UIZ72573.1]
GH103 (1): HRV96_05075 (MltB) [UIZ72694.1]
GH105 (1): HRV96_08740 [UIZ73344.1]
GH127 (1): HRV96_00535 [UIZ71861.1]
GH154 (1): HRV96_03325 [UIZ72379.1]
GH186 (2): HRV96_15805 (MdoG) [UIZ74640.1]; HRV96_12375 [UIZ74010.1]
GHnc (7): HRV96_14200 [UIZ74344.1]; HRV96_25740 [UIZ76716.1]; HRV96_13740 [UIZ74264.1]; HRV96_27170 [UIZ76953.1]; HRV96_26705 [UIZ76885.1]; HRV96_00630 [UIZ71879.1]; HRV96_15645 (YceG) [UIZ74609.1]
GT2 (13): HRV96_00830 (BcsA) [UIZ71913.1]; HRV96_07980 (fragment) [UIZ73214.1]; HRV96_15800 (MdoH) [UIZ74639.1]; HRV96_11075 [UIZ76555.1]; HRV96_01100 (ArnC) [UIZ71964.1]; HRV96_08055 [UIZ73228.1]; HRV96_00420 [UIZ71839.1]; HRV96_00890 (BcsA) [UIZ71924.1]; HRV96_00355 [UIZ71826.1]; HRV96_20010 [UIZ75420.1]; HRV96_08065 [UIZ73230.1]; HRV96_01175 [UIZ71979.1]; HRV96_00345 [UIZ71824.1]
GT4 (4): HRV96_00360 [UIZ71827.1]; HRV96_00365 [UIZ71828.1]; HRV96_08060 [UIZ73229.1]; HRV96_07965 (fragment) [UIZ73213.1]
GT5 (1): HRV96_01420 (GlgA) [UIZ72025.1]
GT9 (5): HRV96_00400 (RfaF) [UIZ71835.1]; HRV96_00380 [UIZ71831.1]; HRV96_00395 (RfaC) [UIZ71834.1]; HRV96_14790 [UIZ76598.1]; HRV96_00370 (RfaQ) [UIZ71829.1]
GT19 (1): HRV96_20400 (LpxB) [UIZ75482.1]
GT20 (1): HRV96_08725 (OtsA) [UIZ73341.1]
GT26 (1): HRV96_24535 (RffM) [UIZ76228.1]
GT28 (1): HRV96_20900 (MurG) [UIZ75575.1]
GT30 (1): HRV96_00350 (WaaA) [UIZ71825.1]
GT35 (2): HRV96_01425 (GlgP) [UIZ72026.1]; HRV96_01455 (MalP) [UIZ72032.1]
GT51 (5): HRV96_02305 (MtgA) [UIZ72192.1]; HRV96_13275 (fragment) [UIZ74182.1]; HRV96_20555 (MrcB) [UIZ75511.1]; HRV96_01555 (MrcA) [UIZ72052.1]; HRV96_06045 (PbpC) [UIZ72861.1]
GT56 (1): HRV96_24545 [UIZ76230.1]
GT73 (1): HRV96_00390 [UIZ71833.1]
GT83 (1): HRV96_01115 (ArnT) [UIZ71967.1]
GT111+GT8 (1): HRV96_08045 [UIZ73226.1]
GT119 (2): HRV96_20905 (FtsW) [UIZ75576.1]; HRV96_17900 (MrdB) [UIZ75023.1]
GT120 (1): HRV96_24540 (WzyE) [UIZ76229.1]
GT121 (1): HRV96_00385 [UIZ71832.1]
PL9 (1): HRV96_25310 [UIZ76361.1]
PL22 (2): HRV96_04205 [UIZ72531.1]; HRV96_04240 [UIZ72538.1]
CE4 (1): HRV96_16135 (PuuE) [UIZ74699.1]
CE8 (1): HRV96_17350 [UIZ74931.1]
CE9 (1): HRV96_17750 (NagA) [UIZ75000.1]
CE11 (1): HRV96_20870 (LpxC) [UIZ75569.1]
CBM34+GH13 (1): HRV96_19660 (MalZ) [UIZ75354.1]
CBM41+CBM48+GH13 (1): HRV96_20570 (PulA) [UIZ75514.1]
CBM48+GH13 (2): HRV96_01410 (GlgX) [UIZ72023.1]; HRV96_01405 (GlgB) [UIZ72022.1]
CBM50 (3): HRV96_03885 [UIZ72480.1]; HRV96_04815 (NlpD) [UIZ72644.1]; HRV96_08830 (MepM) [UIZ73362.1]

The entry described above is Klebsiella ornithinolytica OHMEATKPC2_NDM5.